Clusters of the STRING functional association network
Organism: Paraburkholderia tropica
Each line gives the genes, then the name.

SEJ17070.1, SEJ34217.1, SEJ60370.1, SEK05372.1, SEK14785.1 -> Epoxide hydrolase-like, and Alpha/beta hydrolase family
SEI87458.1, SEJ34903.1, SEJ34927.1, SEJ39572.1, SEJ41221.1, SEJ52778.1, SEJ98482.1, SEK01488.1, SEK11927.1, SEK11929.1, SEK11930.1, SEK11932.1, SEK11934.1, SEK11935.1, SEK11937.1, benD -> Toluene degradation, and Beta-ketoadipate pathway
SEK11929.1, SEK11930.1, SEK11932.1, SEK11934.1, SEK11935.1, SEK11937.1, benD -> Fluorobenzoate degradation
SEI87458.1, SEJ34903.1, SEJ34927.1, SEJ41221.1, SEJ52778.1 -> Dienelactone hydrolase, and Catechol dioxygenase activity
SEI84176.1, SEI84211.1, SEI84254.1, SEI84286.1, SEI84322.1, SEI84352.1, SEI84386.1, SEI84422.1, mhpC, SEI82333.1, SEI82375.1, SEI82412.1, mhpB, SEJ02097.1, SEJ02127.1, SEI99770.1, hmgA, SEJ08693.1, SEJ45567.1, SEJ49528.1, SEJ49553.1, SEJ65987.1, SEJ82882.1, SEJ91302.1, SEJ99223.1, SEJ98183.1, SEK06172.1, SEK09262.1, SEK10513.1, SEK14572.1, SEK14573.1, SEK15204.1, SEK15205.1, SEK15206.1, SEK15207.1, SEK15208.1, SEK15209.1, SEK15212.1 -> Tyrosine metabolism, and Dioxin degradation
SEI84176.1, SEI84211.1, SEI84254.1, SEI84286.1, SEI84322.1, SEI84352.1, SEI84386.1, SEI84422.1, mhpC, SEI82333.1, SEI82375.1, SEI82412.1, mhpB, SEJ02097.1, SEJ02127.1, SEI99770.1, hmgA, SEJ08693.1, SEJ45567.1, SEJ49528.1, SEJ49553.1, SEJ65987.1, SEJ82882.1, SEJ91302.1, SEJ99223.1, SEJ98183.1, SEK06172.1, SEK09262.1, SEK10513.1, SEK14572.1, SEK14573.1 -> Tyrosine metabolism, and Aromatic hydrocarbons catabolism
SEI84176.1, SEI84211.1, SEI84254.1, SEI84286.1, SEI84322.1, SEI84352.1, SEI84386.1, SEI84422.1, mhpC, SEI82333.1, SEI82375.1, SEI82412.1, mhpB, SEJ82882.1 -> Mixed, incl. Fumarylacetoacetate (FAA) hydrolase family, and Aromatic hydrocarbons catabolism
SEI84211.1, SEI84254.1, SEI84286.1, SEI84322.1, SEI84352.1 -> Urate catabolic process, and Intramolecular oxidoreductase activity, transposing C=C bonds
mhpC, SEI82333.1, SEI82375.1, SEI82412.1, mhpB -> Aromatic hydrocarbons catabolism, and 2-oxopent-4-enoate hydratase activity
SEJ02097.1, SEJ02127.1, SEI99770.1, hmgA, SEJ08693.1, SEJ45567.1, SEJ49528.1, SEJ49553.1, SEJ65987.1, SEJ91302.1, SEJ99223.1, SEJ98183.1, SEK06172.1, SEK09262.1, SEK10513.1 -> Tyrosine metabolism
hmgA, SEJ45567.1, SEJ49528.1, SEJ49553.1, SEJ91302.1, SEJ99223.1, SEJ98183.1, SEK06172.1, SEK09262.1, SEK10513.1 -> Mixed, incl. Hydroxyphenylpyruvate dioxygenase, HPPD, N-terminal , and Aspartate/other aminotransferase
SEJ45567.1, SEJ91302.1, SEJ99223.1, SEK09262.1, SEK10513.1 -> Aspartate/other aminotransferase, and Malate/L-lactate dehydrogenase
hmgA, SEJ49528.1, SEJ49553.1, SEJ98183.1, SEK06172.1 -> L-phenylalanine catabolic process, and Hydroxyphenylpyruvate dioxygenase, HPPD, N-terminal
SEJ02097.1, SEJ02127.1, SEI99770.1, SEJ08693.1, SEJ65987.1 -> Fumarylacetoacetase N-terminal domain, and Tyrosine catabolic process
SEK15205.1, SEK15206.1, SEK15207.1, SEK15208.1, SEK15209.1 -> Mixed, incl. Dipeptidase activity, and Polysaccharide catabolic process
SEI99340.1, SEJ16441.1, SEJ16466.1, SEJ22402.1, SEJ19009.1, SEJ16421.1, SEJ84491.1, SEJ84500.1, SEJ84534.1, SEJ95522.1, SEK04315.1, SEK04324.1, SEK04379.1, SEK04388.1, SEK04395.1, SEK06605.1, SEK07997.1, SEK09266.1, SEK09271.1, SEK11442.1, SEK15616.1, SEK15618.1 -> Mixed, incl. Poly-hydroxybutyrate metabolic process, and PHB de-polymerase C-terminus
SEI99340.1, SEJ16441.1, SEJ16466.1, SEJ22402.1, SEJ19009.1, SEJ16421.1, SEJ84491.1, SEJ84500.1, SEJ84534.1, SEJ95522.1, SEK04315.1, SEK04324.1, SEK07997.1, SEK09266.1, SEK09271.1 -> Poly-hydroxybutyrate metabolic process, and PHB de-polymerase C-terminus
SEI99340.1, SEJ22402.1, SEJ19009.1, SEJ84491.1, SEJ84500.1, SEJ84534.1, SEJ95522.1, SEK04315.1, SEK04324.1, SEK07997.1 -> Acetoacetyl-CoA reductase, and PHB de-polymerase C-terminus
SEJ84491.1, SEJ84500.1, SEJ84534.1, SEK04315.1, SEK04324.1 -> Poly-beta-hydroxybutyrate polymerase, N-terminal domain, and Acetoacetyl-CoA reductase
SEJ16441.1, SEJ16466.1, SEJ16421.1, SEK09266.1, SEK09271.1 -> Patatin phospholipase , and 3-hydroxybutyrate dehydrogenase
SEI84580.1, SEI84611.1, SEI84648.1, frc, SEI89749.1, SEI79303.1, SEJ18204.1, SEJ18355.1, SEJ84706.1, SEJ86025.1, SEJ86063.1, SEJ86072.1, frc-2, SEJ86098.1, SEJ86124.1, SEJ90799.1, aroQ, aroE, SEJ99353.1, SEJ99361.1, SEJ99368.1, SEJ99379.1, SEJ99385.1, SEK06843.1, SEK06854.1, SEK05990.1, SEK05997.1, SEK06006.1, SEK08238.1, SEK09050.1, SEK09054.1, SEK12802.1, SEK14692.1, SEK14855.1 -> Mixed, incl. CoA-transferase family III, and MmgE/PrpD
SEI84580.1, SEI84611.1, SEI84648.1, frc, SEI89749.1, SEI79303.1, SEJ18204.1, SEJ84706.1, SEJ86025.1, SEJ86063.1, SEJ86072.1, frc-2, SEJ86098.1, SEJ86124.1, SEJ90799.1, SEK06843.1, SEK06854.1, SEK05990.1, SEK05997.1, SEK06006.1, SEK08238.1, SEK09050.1, SEK09054.1, SEK12802.1, SEK14692.1, SEK14855.1 -> Mixed, incl. CoA-transferase family III, and MmgE/PrpD
SEI79303.1, SEJ18204.1, SEJ84706.1, SEJ90799.1, SEK06843.1, SEK06854.1, SEK05990.1, SEK05997.1, SEK06006.1, SEK08238.1, SEK09050.1, SEK09054.1, SEK12802.1, SEK14855.1 -> MmgE/PrpD, and CoA-transferase family III
SEI79303.1, SEJ18204.1, SEK06854.1, SEK05990.1, SEK05997.1, SEK06006.1, SEK12802.1 -> MmgE/PrpD, and Citrate lyase beta subunit-like
frc, SEI89749.1, SEJ86025.1, SEJ86063.1, SEJ86072.1, frc-2, SEJ86098.1 -> Mixed, incl. Formyl-CoA:oxalate CoA-transferase, and Oxalate/formate antiporter
aroQ, aroE, SEJ99353.1, SEJ99361.1, SEJ99368.1, SEJ99379.1 -> Mixed, incl. Shikimate dehydrogenase, and Dehydroquinase class II
SEI84111.1, SEJ01590.1, SEJ37898.1, bioB, bioD, bioF, SEJ78384.1, SEJ82278.1, SEJ91758.1, SEJ91793.1, SEK01170.1, SEK04088.1, SEK04096.1, SEK04105.1, SEK07844.1, SEK07848.1, SEK07853.1, SEK13042.1, SEK13045.1, SEK13047.1, SEK15121.1, SEK15877.1 -> Mixed, incl. Biotin metabolic process, and Methyltransferase domain
SEJ37898.1, bioB, bioD, bioF, SEJ78384.1, SEJ91758.1, SEJ91793.1, SEK01170.1, SEK04088.1, SEK04096.1, SEK04105.1, SEK07844.1, SEK07848.1, SEK07853.1, SEK15121.1 -> Biotin metabolic process, and Methyltransferase domain
SEJ37898.1, bioB, bioD, bioF, SEJ78384.1, SEK01170.1, SEK04088.1, SEK04096.1, SEK04105.1, SEK15121.1 -> Biotin metabolic process, and Methyltransferase domain
SEJ37898.1, bioB, bioD, bioF, SEJ78384.1 -> Biotin biosynthesis, and 8-amino-7-oxononanoate synthase activity
rplY, rplM, rpsI, rpsU-2, SEJ50690.1, rplS, rpsA, rpmB, rpmG, efp, rpmF, tig, rpmE2, rplI, rpsR, rpsF, rpsB, frr, prfB, rpsO, rpsT, fusA-2, rplQ, rpsD, rpsM, rpmJ, rplO, rpmD, rpsE, rplR, rplF, rpsH, rplE, rplX, rplN, rpsQ, rpmC, rplP, rpsC, rplV, rpsS, rplB, rplW, rplD, rplC, tuf, rplU, rpmA, rpmI, rplT, SEK15657.1, SEK15659.1, SEK15661.1, fusA-3, rpsG, SEK15655.1 -> Structural constituent of ribosome
rplY, rplM, rpsI, SEJ50690.1, rplS, rpsA, rpmB, rpmG, efp, rpmF, rpmE2, rplI, rpsR, rpsF, rpsB, frr, rpsO, rpsT, rplQ, rpsD, rpsM, rpmJ, rplO, rpmD, rpsE, rplR, rplF, rpsH, rplE, rplX, rplN, rpsQ, rpmC, rplP, rpsC, rplV, rpsS, rplB, rplW, rplD, rplC, rplU, rpmA, rpmI, rplT, SEK15657.1, SEK15659.1, SEK15661.1, fusA-3, rpsG, SEK15655.1 -> Structural constituent of ribosome
rplY, rplM, rpsI, SEJ50690.1, rplS, rpsA, rpmB, rpmG, rpmF, rpmE2, rplI, rpsR, rpsF, rpsB, frr, rpsO, rpsT, rplQ, rpsD, rpsM, rpmJ, rplO, rpmD, rpsE, rplR, rplF, rpsH, rplE, rplX, rplN, rpsQ, rpmC, rplP, rpsS, rplB, rplW, rplD, rplC, rplU, rpmA, rpmI, rplT, SEK15657.1, SEK15659.1, SEK15661.1, SEK15655.1 -> Structural constituent of ribosome
rplY, rplM, rpsI, rplS, rpsA, rpmB, rpmG, rpmF, rplI, rpsR, rpsF, rpsO, rplQ, rpsD, rpsM, rpmJ, rplO, rpmD, rpsE, rplR, rplF, rpsH, rplE, rplX, rplN, rpsQ, rpmC, rpsS, rplB, rplW, rplD, rplC, rplU, rpmA, rpmI, rplT, SEK15657.1, SEK15659.1, SEK15661.1, SEK15655.1 -> Structural constituent of ribosome
rplM, rplS, rpmB, rpmG, rpmF, rplI, rpsF, rpsO, rplQ, rpsD, rpsM, rpmJ, rplO, rpmD, rplR, rplF, rpsH, rplE, rplX, rplN, rpmC, rpsS, rplB, rplW, rplU, rpmA, rpmI, rplT, SEK15659.1, SEK15661.1, SEK15655.1 -> Structural constituent of ribosome
rplS, rpsF, rplQ, rpsD, rpsM, rpmJ, rplO, rplR, rplN, rpmC, rpsS, rplB, rplW, rplU, SEK15655.1 -> Structural constituent of ribosome
rplM, rpmB, rpmG, rplI, rpsO, rplF, rpsH, rplE, rplX, rpmA, rplT, SEK15659.1 -> Structural constituent of ribosome
tcuB, SEI79648.1, SEI79204.1, mdh, prpD, acnA, prs, SEJ04272.1, SEJ16537.1, gltA, SEJ42588.1, sdhB, SEJ42632.1, SEJ42652.1, SEJ42673.1, gltA-2, SEJ45616.1, SEJ45638.1, SEJ53343.1, SEJ58079.1, SEJ71864.1, SEJ71904.1, fumC, SEJ80014.1, SEJ75712.1, SEJ84890.1, SEJ84907.1, SEJ84918.1, SEJ85120.1, SEJ86632.1, SEJ86647.1, sucA, SEJ83092.1, SEJ89008.1, aceE, SEJ89470.1, SEJ89489.1, ppc, SEJ96641.1, SEJ99597.1, SEK00995.1, sdhB-2, SEK08243.1, SEK09205.1, SEK09068.1, SEK09803.1, prpB, SEK10710.1, SEK10713.1, SEK10715.1, sucD, sucC, SEK12551.1, SEK13470.1, SEK14524.1 -> Citrate cycle (TCA cycle), and Pyruvate flavodoxin/ferredoxin oxidoreductase, pyrimidine binding domain
SEI79204.1, mdh, prpD, acnA, prs, SEJ04272.1, SEJ16537.1, gltA, SEJ42588.1, sdhB, SEJ42632.1, SEJ42652.1, SEJ42673.1, gltA-2, SEJ45638.1, SEJ58079.1, SEJ71864.1, SEJ71904.1, fumC, SEJ80014.1, SEJ84890.1, SEJ84907.1, SEJ84918.1, SEJ86632.1, SEJ86647.1, sucA, SEJ83092.1, SEJ89008.1, aceE, SEJ89470.1, SEJ89489.1, ppc, SEK00995.1, sdhB-2, SEK08243.1, SEK09205.1, SEK09068.1, SEK09803.1, prpB, SEK10710.1, SEK10713.1, SEK10715.1, sucD, sucC, SEK12551.1, SEK13470.1, SEK14524.1 -> Citrate cycle (TCA cycle), and Malic enzyme, NAD-binding
SEI79204.1, mdh, acnA, prs, SEJ04272.1, SEJ16537.1, gltA, SEJ42588.1, sdhB, SEJ42632.1, SEJ42652.1, SEJ42673.1, gltA-2, SEJ45638.1, SEJ58079.1, SEJ71864.1, SEJ71904.1, fumC, SEJ80014.1, SEJ84890.1, SEJ84907.1, SEJ84918.1, SEJ86632.1, SEJ86647.1, sucA, SEJ83092.1, SEJ89008.1, aceE, SEJ89470.1, SEJ89489.1, ppc, SEK00995.1, sdhB-2, SEK08243.1, SEK09205.1, SEK09068.1, SEK09803.1, sucD, sucC, SEK12551.1, SEK13470.1, SEK14524.1 -> Citrate cycle (TCA cycle)
